Organism: Dinoroseobacter shibae DFL 12 DSM 16493, genome GCF_000018145.1 (Alphaproteobacteria); 11 of 18 orthologous groups of one pathway present.

- Glk, Glucokinase (COG0837; EC 2.7.1.2): DSHI_RS08425 (WP_012178327.1, 323 aa)
- Pgi, Glucose-6-phosphate isomerase (COG0166; EC 5.3.1.9): DSHI_RS08565 (WP_012178354.1, 534 aa)
- RbsK, 6-phosphofructokinase, ribokinase family (COG0524; EC 2.7.1.11): DSHI_RS06465 (WP_044027658.1, 332 aa), DSHI_RS07875 (WP_044027686.1, 294 aa), DSHI_RS10070 (WP_012178646.1, 305 aa), DSHI_RS14200 (WP_012179458.1, 308 aa), DSHI_RS15335 (WP_012179683.1, 333 aa)
- Fba, Fructose bisphosphate aldolase, class II (COG0191; EC 4.1.2.13): DSHI_RS06455 (WP_012177938.1, 280 aa)
- Fba1, Fructose bisphosphate aldolase, class I (COG3588; EC 4.1.2.13): DSHI_RS10970 (WP_012178824.1, 294 aa)
- TpiA, Triosephosphate isomerase (COG0149; EC 5.3.1.1): DSHI_RS10575 (WP_012178748.1, 247 aa)
- GapA, Glyceraldehyde-3-phosphate dehydrogenase (COG0057; EC 1.2.1.12): DSHI_RS06395 (WP_012177926.1, 340 aa), DSHI_RS08860 (WP_012178412.1, 333 aa), DSHI_RS08870 (WP_044027708.1, 333 aa), DSHI_RS13625 (WP_012179346.1, 329 aa)
- Pgk, 3-phosphoglycerate kinase (COG0126; EC 2.7.2.3): DSHI_RS10965 (WP_012178823.1, 393 aa)
- GpmI, Phosphoglycerate mutase, BPG-independent (COG0696; EC 5.4.2.12): DSHI_RS00435 (WP_012176771.1, 505 aa)
- Eno, Enolase (COG0148; EC 4.2.1.11): DSHI_RS10915 (WP_012178813.1, 424 aa)
- PykF, Pyruvate kinase (COG0469; EC 2.7.1.40): DSHI_RS01140 (WP_012176910.1, 482 aa)
Not found in this genome: Hxk (COG5026), OxdD (COG2140), PfkA (COG0205), Pfk2 (COG4809), FbaB (COG1830), GpmA (COG0588), ApgM (COG3635)

Pathway or system: Glycolysis.
